Pathway: Oxidative phosphorylation - Corynebacterium maris
KEGG pathway cmd00190
Organism: Corynebacterium maris (Prokaryotes > Bacteria > Actinomycetota > Corynebacterium)
Genes are placed on KEGG's reference pathway by orthology. The organism may not use every step.
Class: Metabolism > Energy metabolism

[Reactions]
* Succinate + Quinone => Fumarate + Hydroquinone. Quinone + Succinate <=> Hydroquinone + Fumarate (R02164, EC 1.3.5.1). Catalysed by succinate dehydrogenase flavoprotein subunit: sdhA (B841_01840); succinate dehydrogenase iron-sulfur subunit: B841_01845; succinate dehydrogenase cytochrome b subunit: B841_01835.
* Ubiquinone + NADH + H+ => Ubiquinol + NAD+. Ubiquinone + NADH + H+ + 4 H+ <=> Ubiquinol + NAD+ + 4 H+ (R11945, EC 7.1.1.2). Catalysed by NADH-quinone oxidoreductase subunit M: B841_12230.

[Other genes on the map]
* B841_06680: NADH dehydrogenase [K03885; EC 1.6.5.9]
* B841_08920: ubiquinol-cytochrome c reductase iron-sulfur protein [K03890; EC 7.1.1.8]
* B841_08915: ubiquinol-cytochrome c reductase cytochrome b subunit [K03891; EC 7.1.1.8]
* B841_08925: hypothetical protein [K03889; EC 7.1.1.8]
* B841_07050: protoheme IX farnesyltransferase [K02257; EC 2.5.1.141]
* B841_08935: cytochrome C oxidase subunit [K27109; EC 7.1.1.9]
* B841_08930: cytochrome c oxidase subunit III [K02276; EC 7.1.1.9]
* B841_10710: cytochrome C oxidase subunit I [K02274; EC 7.1.1.9]
* B841_08940: cytochrome C oxidase subunit II [K02275; EC 7.1.1.9]
* B841_07045: cytochrome aa3 controlling protein [K02259; EC 1.17.99.9]
* B841_10825: cytochrome d ubiquinol oxidase subunit 1 [K00425; EC 7.1.1.7]
* B841_10830: cytochrome d ubiquinol oxidase subunit 2 [K00426; EC 7.1.1.7]
* B841_05770: F0F1 ATP synthase subunit alpha [K02111; EC 7.1.2.2, 7.2.2.1]
* B841_05780: F0F1 ATP synthase subunit beta [K02112; EC 7.1.2.2, 7.2.2.1]
* B841_05775: F0F1 ATP synthase subunit gamma [K02115]
* B841_05765: F0F1 ATP synthase subunit delta [K02113]
* atpC (B841_05785): F0F1 ATP synthase subunit epsilon [K02114]
* B841_05750: F0F1 ATP synthase subunit A [K02108]
* B841_05760: F0F1 ATP synthase subunit B [K02109]
* B841_05755: F0F1 ATP synthase subunit C [K02110]
* B841_11285: inorganic pyrophosphatase [K01507; EC 3.6.1.1]
* B841_11320: hypothetical protein [K22468; EC 2.7.4.34]

[Modules complete in this genome]
* Cytochrome bc1 complex respiratory unit (M00151)
* Cytochrome c oxidase, prokaryotes (M00155)
* F-type ATPase, prokaryotes and chloroplasts (M00157)
